MapMan bin: Cellular respiration > oxidative phosphorylation > NADH dehydrogenase complex > non-core modules > alpha subcomplex > component NDUFA13
Species: Quercus lobata
Database: MapMan bin assignment (PLAZA 5.0)
Identifier: 2.4.1.4.1.10
Parent bin: Cellular respiration > oxidative phosphorylation > NADH dehydrogenase complex > non-core modules > alpha subcomplex

Genes assigned to this bin (1):
- LOC115994923 (GRIM-19 protein)
